sulfate activation for sulfonation

Organism: Synechococcus sp. PCC 11901
Source: CyanoCyc_PCC11901 (gene list; steps from MetaCyc) (computationally predicted pathway/genome database)

Reaction steps:
1. H+ + sulfate + ATP => adenosine 5'-phosphosulfate + diphosphate (EC 2.7.7.4; SULFATE-ADENYLYLTRANS-RXN)
2. adenosine 5'-phosphosulfate + ATP => H+ + 3'-phosphoadenylyl-sulfate + ADP (EC 2.7.1.25; ADENYLYLSULFKIN-RXN)

Genes (2): FEK30_RS10915, FEK30_RS11695

Identifier: PWY-5340
Synonyms: sulfation pathway
Pathway class: Metabolite Activation; Sulfur Compound Metabolism
Part of: assimilatory sulfate reduction I
Expected taxonomic range: Eukaryota; Bacteria
References: PMID 6107250, 13851709, 18458837, 5484472, 8117661, 8180221, 15047699, 13575436, 2821345, 9668121

Summary (from the reference record of this pathway):
General Background

The sulfonation of biological compounds (sulfoconjugation) is a fundamental metabolic process, in which a sulfate group is added to an oxygen moiety to form a sulfate ester bond. The sulfonation of biomolecules occurs widely and results in a dramatic change in the physicochemical property of the sulfonated compounds [Huxtable86]. Sulfonated macromolecules such as a glycosaminoglycan, heparin or a glucosinolate are involved in many important processes, such as cell adhesion, hemostasis, the viscoelastic properties of connective tissue, and plant defense mechanisms. The sulfonation of tyrosine residues has been established as a post-translational modification for many secretory and membrane proteins (see protein-tyrosine sulfotransferase 1) and sulfated versions of lipids such as sphingolipids and galactoglycerolipids are found in the brain, peripheral nerves, and reproductive tissues of mammals. In addition, sulfoconjugation is important in the biotransformation of many low molecular weight compounds such as neurotransmitters and hormones, including catecholamines, iodothyronines, and steroids, and in the production of plant secondary metabolites, such as glucosinolates. Another role for sulfonation is the detoxification and removal of drugs and xenobiotics compounds [PMID 9668121].

About This Pathway

In the course of sulfonation, inorganic sulfate must be activated prior to being transferred to an acceptor molecule [PMID 13851709]. In many organisms, including plants and mammals, 3'-phosphoadenylyl-sulfate (PAPS) is used as the universal sulfonate donor for all sulfotransferase reactions [PMID 13575436, 6107250].

The activation of inorganic sulfate to form PAPS is achieved by the concerted action of two enzymes. The first step is catalyzed by EC 2.7.7.4, sulfate adenylyltransferase (also known as ATP-sulfurylase) and involves the reaction of inorganic sulfate with ATP to form adenosine 5'-phosphosulfate (APS) and inorganic pyrophosphate (PPi). This enzyme has an unfavorable equilibrium (Keq ~ 10^-7 M) in the direction of APS formation, and it has been postulated that the reaction is driven by the hydrolysis of PPi by a ubiquitous inorganic pyrophosphatase [PMID 2821345]. In Escherichia coli K-12 it was found that the enzymes couples the formation of APS to hydrolysis of GTP [PMID 8117661].

The second step is catalyzed by EC 2.7.1.25, adenylyl-sulfate kinase, and involves the reaction of APS with ATP to form PAPS and ADP.

It should be mentioned that in plants most of the APS is used for biosynthesis of L-cysteine and L-methionine via the further reduction of APS to sulfide (see sulfate reduction II (assimilatory)). In mammals, however, all of the APS is converted to PAPS and used for sulfonation.

In bacteria, fungi, yeast and plants the two enzymes are found as separate polypeptide chains. In mammals the enzymes are physically linked on a single bifunctional protein [PMID 8180221].

For an extensive list of sulfonation reactions using 3'-phosphoadenylyl-sulfate, please look at that compound's page.
